Enzyme: Pdk4
Organism: Mus musculus (translated from human by orthology)
Modification: phosphorylation
Protein name: [Pyruvate dehydrogenase (acetyl-transferring)] kinase isozyme 4, mitochondrial

Substrates and sites (the sources may list a subunit or partner of the modifying enzyme):
- Pdha1: Ser232 [PhosphoSite, SIGNOR, dbPTM; PMID 11485553, 15302935, 17081983, 18088087, 18220336, 18691976, 19081061]; Ser293 [HPRD, KEA, PhosphoSite, SIGNOR, dbPTM, phosphoELM; PMID 11485553, 11486000, 12676647, 18212344, 18691976, 18767875, 19415658, 20166139, 15302935, 16436377, 17081983, 17474719, 7273851, 82003483, 7782287, 17487921, 18088087, 18220336, 19081061, 19690332]; Ser300 [HPRD, KEA, PhosphoSite, SIGNOR, dbPTM, phosphoELM; PMID 11485553, 11486000, 12676647, 18212344, 18691976, 18767875, 19415658, 20166139, 15302935, 16436377, 17081983, 17474719, 7273851, 82003483, 7782287, 17487921, 18088087, 18220336, 19081061, 19690332]; Ser331 [HPRD, PhosphoSite, phosphoELM]
- Pdha2: Ser294 [HPRD, PhosphoSite, SIGNOR, phosphoELM; PMID 14966024]; Ser301 [HPRD, PhosphoSite, phosphoELM]